AGORA2 Extibacter muris DSM 28560: Terpenoid backbone biosynthesis
Organism: Extibacter muris DSM 28560
14 reactions and 11 genes.

1. 1-deoxy-D-xylulose 5-phosphate synthase, EC 4.1.3.37
   Glyceraldehyde 3-phosphate + H+ + Pyruvate → CO2 + 1-deoxy-D-xylulose 5-phosphate  (cytosol)
   Genes: Extibacter_muris_DSM_28560__.RAST.CDS.1949
   MetaNetX MNXR55306

2. 1-deoxy-D-xylulose reductoisomerase, reversible, EC 1.1.1.267
   1-deoxy-D-xylulose 5-phosphate + H+ + NADPH ⇌ 2-C-methyl-D-erythritol 4-phosphate + NADP+  (cytosol)
   Genes: Extibacter_muris_DSM_28560__.RAST.CDS.1710
   MetaNetX MNXR1818

3. 2-C-methyl-D-erythritol 4-phosphate cytidylyltransferase, EC 2.7.7.60
   2-C-methyl-D-erythritol 4-phosphate + CTP + H+ → 4-(cytidine 5-diphospho)-2-C-methyl-D-erythritol + Diphosphate  (cytosol)
   Genes: Extibacter_muris_DSM_28560__.RAST.CDS.3186 or Extibacter_muris_DSM_28560__.RAST.CDS.1562
   MetaNetX MNXR69431

4. 4-(cytidine 5-diphospho)-2-C-methyl-D-erythritol kinase, EC 2.7.1.148
   4-(cytidine 5-diphospho)-2-C-methyl-D-erythritol + ATP → 2-phospho-4-(cytidine 5-diphospho)-2-C-methyl-D-erythritol + ADP + H+  (cytosol)
   Genes: Extibacter_muris_DSM_28560__.RAST.CDS.3094
   MetaNetX MNXR1102

5. 2-C-methyl-D-erythritol 2,4-cyclodiphosphate synthase, EC 4.6.1.12
   2-phospho-4-(cytidine 5-diphospho)-2-C-methyl-D-erythritol → 2-C-methyl-D-erythritol 2,4-cyclodiphosphate + CMP  (cytosol)
   Genes: Extibacter_muris_DSM_28560__.RAST.CDS.1451
   MetaNetX MNXR3474

6. 2C-methyl-D-erythritol 2,4 cyclodiphosphate dehydratase, EC 1.17.7.1
   2-C-methyl-D-erythritol 2,4-cyclodiphosphate + NADH → 1-hydroxy-2-methyl-2-(E)-butenyl 4-diphosphate + H2O + NAD+  (cytosol)
   Genes: Extibacter_muris_DSM_28560__.RAST.CDS.3790
   MetaNetX MNXR55700

7. 1-hydroxy-2-methyl-2-(E)-butenyl 4-diphosphate reductase (dmpp), EC 1.17.1.2
   1-hydroxy-2-methyl-2-(E)-butenyl 4-diphosphate + H+ + NADH → Dimethylallyl diphosphate + H2O + NAD+  (cytosol)
   Genes: Extibacter_muris_DSM_28560__.RAST.CDS.2751 or Extibacter_muris_DSM_28560__.RAST.CDS.2750
   MetaNetX MNXR68731

8. 4-hydroxy-3-methylbut-2-enyl diphosphate reductase (NADP), reversible, EC 1.17.1.2
   1-hydroxy-2-methyl-2-(E)-butenyl 4-diphosphate + H+ + NADPH ⇌ Dimethylallyl diphosphate + H2O + NADP+  (cytosol)
   Genes: Extibacter_muris_DSM_28560__.RAST.CDS.2751 or Extibacter_muris_DSM_28560__.RAST.CDS.2750
   MetaNetX MNXR71767

9. 1-hydroxy-2-methyl-2-(E)-butenyl 4-diphosphate reductase (ipdp), EC 1.17.1.2
   1-hydroxy-2-methyl-2-(E)-butenyl 4-diphosphate + H+ + NADH → H2O + Isopentenyl diphosphate + NAD+  (cytosol)
   Genes: Extibacter_muris_DSM_28560__.RAST.CDS.2750 or Extibacter_muris_DSM_28560__.RAST.CDS.2751
   MetaNetX MNXR55660

10. geranylgeranyltranstransferase, EC 2.5.1.81
   2-trans,6-trans,10-trans-geranylgeranyl diphosphate(3-) + Isopentenyl diphosphate → all-trans-Pentaprenyl diphosphate + Diphosphate  (cytosol)
   Genes: Extibacter_muris_DSM_28560__.RAST.CDS.2740 or Extibacter_muris_DSM_28560__.RAST.CDS.2739
   MetaNetX MNXR71442

11. trans-pentaprenyltranstransferase, EC 2.5.1.90
   Isopentenyl diphosphate + all-trans-Pentaprenyl diphosphate → all-trans-Hexaprenyl diphosphate + Diphosphate  (cytosol)
   Genes: Extibacter_muris_DSM_28560__.RAST.CDS.2739 or Extibacter_muris_DSM_28560__.RAST.CDS.2740
   MetaNetX MNXR74519

12. trans-hexaprenyltranstransferase, EC 2.5.1.30
   all-trans-Hexaprenyl diphosphate + Isopentenyl diphosphate → all-trans-Heptaprenyl diphosphate + Diphosphate  (cytosol)
   Genes: (Extibacter_muris_DSM_28560__.RAST.CDS.2739 or Extibacter_muris_DSM_28560__.RAST.CDS.2740) and unknown gene
   MetaNetX MNXR69238

13. all-trans-Heptaprenyltransferase, EC 2.5.1.90
   all-trans-Heptaprenyl diphosphate + Isopentenyl diphosphate → all-trans-Octaprenyl diphosphate + Diphosphate  (cytosol)
   MetaNetX MNXR74518

14. isopentenyl-diphosphateNAD(P)+ oxidoreductase, EC 1.17.1.2
   1-hydroxy-2-methyl-2-(E)-butenyl 4-diphosphate + H+ + NADPH → H2O + Isopentenyl diphosphate + NADP+  (cytosol)
   Genes: Extibacter_muris_DSM_28560__.RAST.CDS.2751 or Extibacter_muris_DSM_28560__.RAST.CDS.2750
   MetaNetX MNXR57060

Genes: Extibacter_muris_DSM_28560__.RAST.CDS.3094, Extibacter_muris_DSM_28560__.RAST.CDS.2751, Extibacter_muris_DSM_28560__.RAST.CDS.2750, Extibacter_muris_DSM_28560__.RAST.CDS.1710, Extibacter_muris_DSM_28560__.RAST.CDS.1949, Extibacter_muris_DSM_28560__.RAST.CDS.2740, Extibacter_muris_DSM_28560__.RAST.CDS.2739, Extibacter_muris_DSM_28560__.RAST.CDS.3790, Extibacter_muris_DSM_28560__.RAST.CDS.1451, Extibacter_muris_DSM_28560__.RAST.CDS.3186, Extibacter_muris_DSM_28560__.RAST.CDS.1562